Organism: Stegodyphus mimosarum. Proteins placed by automatic annotation (unreviewed entries).

Member: tetrahydrofolate synthase (EC 6.3.2.17). Genes: X975_07216 (A0A087U9R7)
  (6S)-5,6,7,8-tetrahydrofolyl-(gamma-L-Glu)(n) + L-glutamate + ATP = (6S)-5,6,7,8-tetrahydrofolyl-(gamma-L-Glu)(n+1) + ADP + phosphate + H(+) [RHEA:10580]

Pathway: tetrahydrofolylpolyglutamate biosynthesis (cofactor biosynthesis) in Stegodyphus mimosarum.
